Lipid metabolism > fatty acid biosynthesis > plastidial fatty acid synthase (ptFAS) system > ketoacyl-ACP synthase (ptKAS) activities
Chlamydomonas reinhardtii, MapMan bin assignment (PLAZA 5.0)

Identifier: 5.1.4.2
Parent bin: Lipid metabolism > fatty acid biosynthesis > plastidial fatty acid synthase (ptFAS) system
Child terms with annotated genes: Lipid metabolism > fatty acid biosynthesis > plastidial fatty acid synthase (ptFAS) system > ketoacyl-ACP synthase (ptKAS) activities > ketoacyl-ACP synthase I (1); Lipid metabolism > fatty acid biosynthesis > plastidial fatty acid synthase (ptFAS) system > ketoacyl-ACP synthase (ptKAS) activities > ketoacyl-ACP synthase II (1); Lipid metabolism > fatty acid biosynthesis > plastidial fatty acid synthase (ptFAS) system > ketoacyl-ACP synthase (ptKAS) activities > ketoacyl-ACP synthase III (1)

Lipid metabolism > fatty acid biosynthesis > plastidial fatty acid synthase (ptFAS) system > ketoacyl-ACP synthase (ptKAS) activities > ketoacyl-ACP synthase I (1):
- CHLRE_11g467723v5 (uncharacterized protein)

Lipid metabolism > fatty acid biosynthesis > plastidial fatty acid synthase (ptFAS) system > ketoacyl-ACP synthase (ptKAS) activities > ketoacyl-ACP synthase II (1):
CHLRE_07g335300v5

Lipid metabolism > fatty acid biosynthesis > plastidial fatty acid synthase (ptFAS) system > ketoacyl-ACP synthase (ptKAS) activities > ketoacyl-ACP synthase III (1):
CHLRE_04g216950v5
